L-lysine biosynthesis via DAP pathway in Muribaculum gordoncarteri

Class: Amino-acid biosynthesis. Proteins placed by automatic annotation (unreviewed entries).

Sub-pathway: (S)-tetrahydrodipicolinate from L-aspartate
Step 1 of 4: aspartate kinase (EC 2.7.2.4). Genes: E7746_05450 (A0A4P7VGF4)
  L-aspartate + ATP = 4-phospho-L-aspartate + ADP [RHEA:23776]
Step 1 of 4: aspartate kinase (EC 2.7.2.4); homoserine dehydrogenase (EC 1.1.1.3). Genes: thrA (E7746_04830, A0A4P7VP20)
  L-aspartate + ATP = 4-phospho-L-aspartate + ADP [RHEA:23776]
  L-homoserine + NADP(+) = L-aspartate 4-semialdehyde + NADPH + H(+) [RHEA:15761]
  L-homoserine + NAD(+) = L-aspartate 4-semialdehyde + NADH + H(+) [RHEA:15757]
Step 2 of 4: aspartate-semialdehyde dehydrogenase (EC 1.2.1.11). Genes: asd (E7746_10255, A0A4P7VKS1)
  L-aspartate 4-semialdehyde + phosphate + NADP(+) = 4-phospho-L-aspartate + NADPH + H(+) [RHEA:24284]
Step 3 of 4: 4-hydroxy-tetrahydrodipicolinate synthase (EC 4.3.3.7). Genes: dapA (E7746_06350, A0A4P7VHV8)
  L-aspartate 4-semialdehyde + pyruvate = (2S,4S)-4-hydroxy-2,3,4,5-tetrahydrodipicolinate + H2O + H(+) [RHEA:34171]

Sub-pathway: DL-2,6-diaminopimelate from (S)-tetrahydrodipicolinate
Step 1 of 1: diaminopimelate dehydrogenase (EC 1.4.1.16). Genes: E7746_08080 (A0A4P7VNW3)
  meso-2,6-diaminopimelate + NADP(+) + H2O = (S)-2-amino-6-oxoheptanedioate + NH4(+) + NADPH + H(+) [RHEA:13561]

Sub-pathway: LL-2,6-diaminopimelate from (S)-tetrahydrodipicolinate (aminotransferase route)
Step 1 of 1: LL-diaminopimelate aminotransferase (EC 2.6.1.83). Genes: dapL (E7746_05540, A0A4V1D1J2)
  (2S,6S)-2,6-diaminopimelate + 2-oxoglutarate = (S)-2,3,4,5-tetrahydrodipicolinate + L-glutamate + H2O + H(+) [RHEA:23988]

Sub-pathway: DL-2,6-diaminopimelate from LL-2,6-diaminopimelate
Step 1 of 1: diaminopimelate epimerase (EC 5.1.1.7). Genes: dapF (E7746_05545, A0A4P7VRS9)
  (2S,6S)-2,6-diaminopimelate = meso-2,6-diaminopimelate [RHEA:15393]

Sub-pathway: L-lysine from DL-2,6-diaminopimelate
Step 1 of 1: diaminopimelate decarboxylase (EC 4.1.1.20). Genes: lysA (E7746_05445, A0A4P7VPU2)
  meso-2,6-diaminopimelate + H(+) = L-lysine + CO2 [RHEA:15101]
